# Terpenoid backbone biosynthesis - Rosa chinensis (China rose)
KEGG pathway rcn00900
Organism: Rosa chinensis (China rose) (Eukaryotes > Plants > Eudicots > Rose family)
Derived from the reference map by orthology, which does not show that the pathway is active here.
Class: Metabolism > Metabolism of terpenoids and polyketides

Terpenoids, also known as isoprenoids, are a large class of natural products consisting of isoprene (C5) units. There are two biosynthetic pathways, the mevalonate pathway and the non-mevalonate pathway or the MEP/DOXP pathway, for the terpenoid building blocks: isopentenyl diphosphate (IPP) and dimethylallyl diphosphate (DMAPP). The action of prenyltransferases then generates higher-order building blocks: geranyl diphosphate (GPP), farsenyl diphosphate (FPP), and geranylgeranyl diphosphate (GGPP), which are the precursors of monoterpenoids (C10), sesquiterpenoids (C15), and diterpenoids (C20), respectively. Condensation of these building blocks gives rise to the precursors of sterols (C30) and carotenoids (C40). The MEP/DOXP pathway is absent in higher animals and fungi, but in green plants the MEP/DOXP and mevalonate pathways co-exist in separate cellular compartments. The MEP/DOXP pathway, operating in the plastids, is responsible for the formation of essential oil monoterpenes and linalyl acetate, some sesquiterpenes, diterpenes, and carotenoids and phytol. The mevalonate pathway, operating in the cytosol, gives rise to triterpenes, sterols, and most sesquiterpenes.

C5 isoprenoid biosynthesis, non-mevalonate pathway (module M00096, complete in this genome):
(1) D-Glyceraldehyde 3-phosphate + Pyruvate <=> 1-Deoxy-D-xylulose 5-phosphate. Pyruvate + D-Glyceraldehyde 3-phosphate <=> 1-Deoxy-D-xylulose 5-phosphate + CO2 (R05636, EC 2.2.1.7). Catalysed by 1-deoxy-D-xylulose-5-phosphate synthase: 112173543, 112187883, 112195918, 112198379.
(2) 1-Deoxy-D-xylulose 5-phosphate => 2-C-Methyl-D-erythritol 4-phosphate. 2-C-Methyl-D-erythritol 4-phosphate + NADP+ <=> 1-Deoxy-D-xylulose 5-phosphate + NADPH + H+ (R05688, EC 1.1.1.267). Catalysed by 1-deoxy-D-xylulose-5-phosphate reductoisomerase: 112179726.
(3) 2-C-Methyl-D-erythritol 4-phosphate => 4-(Cytidine 5'-diphospho)-2-C-methyl-D-erythritol. 2-C-Methyl-D-erythritol 4-phosphate + CTP <=> 4-(Cytidine 5'-diphospho)-2-C-methyl-D-erythritol + Diphosphate (R05633, EC 2.7.7.60). Catalysed by 2-C-methyl-D-erythritol 4-phosphate cytidylyltransferase: 112176125.
(4) 4-(Cytidine 5'-diphospho)-2-C-methyl-D-erythritol => 2-Phospho-4-(cytidine 5'-diphospho)-2-C-methyl-D-erythritol. 4-(Cytidine 5'-diphospho)-2-C-methyl-D-erythritol + ATP <=> 2-Phospho-4-(cytidine 5'-diphospho)-2-C-methyl-D-erythritol + ADP (R05634, EC 2.7.1.148). Catalysed by 4-diphosphocytidyl-2-C-methyl-D-erythritol kinase: 112167935.
(5) 2-Phospho-4-(cytidine 5'-diphospho)-2-C-methyl-D-erythritol => 2-C-Methyl-D-erythritol 2,4-cyclodiphosphate. 2-Phospho-4-(cytidine 5'-diphospho)-2-C-methyl-D-erythritol <=> 2-C-Methyl-D-erythritol 2,4-cyclodiphosphate + CMP (R05637, EC 4.6.1.12). Catalysed by 2-C-methyl-D-erythritol 2,4-cyclodiphosphate synthase: 112176507.
(6) 2-C-Methyl-D-erythritol 2,4-cyclodiphosphate => 1-Hydroxy-2-methyl-2-butenyl 4-diphosphate. 2-C-Methyl-D-erythritol 2,4-cyclodiphosphate + 2 Reduced ferredoxin <=> 1-Hydroxy-2-methyl-2-butenyl 4-diphosphate + H2O + 2 Oxidized ferredoxin (R08689, EC 1.17.7.1). Catalysed by (E)-4-hydroxy-3-methylbut-2-enyl-diphosphate synthase: 112165106. Alternatively: 1-Hydroxy-2-methyl-2-butenyl 4-diphosphate + H2O + Oxidized flavodoxin <=> 2-C-Methyl-D-erythritol 2,4-cyclodiphosphate + Reduced flavodoxin (R10859, EC 1.17.7.3). Catalysed by (E)-4-hydroxy-3-methylbut-2-enyl-diphosphate synthase: 112165106.
(7) 1-Hydroxy-2-methyl-2-butenyl 4-diphosphate => Isopentenyl diphosphate. 1-Hydroxy-2-methyl-2-butenyl 4-diphosphate + 2 Reduced ferredoxin + 2 H+ <=> Isopentenyl diphosphate + 2 Oxidized ferredoxin + H2O (R05884, EC 1.17.7.4). Catalysed by 4-hydroxy-3-methylbut-2-en-1-yl diphosphate reductase: 112170943, 112174349.
(8) Isopentenyl diphosphate <=> Dimethylallyl diphosphate (R01123, EC 5.3.3.2). Catalysed by isopentenyl-diphosphate Delta-isomerase: 112193846.

C5 isoprenoid biosynthesis, mevalonate pathway (module M00095, complete in this genome):
(1) Acetyl-CoA <=> Acetoacetyl-CoA. 2 Acetyl-CoA <=> CoA + Acetoacetyl-CoA (R00238, EC 2.3.1.9). Catalysed by acetyl-CoA C-acetyltransferase: 112164587, 112189280.
(2) Acetoacetyl-CoA + Acetyl-CoA => (S)-3-Hydroxy-3-methylglutaryl-CoA. (S)-3-Hydroxy-3-methylglutaryl-CoA + CoA <=> Acetyl-CoA + H2O + Acetoacetyl-CoA (R01978, EC 2.3.3.10). Catalysed by hydroxymethylglutaryl-CoA synthase: 112179434.
(3) (S)-3-Hydroxy-3-methylglutaryl-CoA => (R)-Mevalonate. (R)-Mevalonate + CoA + 2 NADP+ <=> (S)-3-Hydroxy-3-methylglutaryl-CoA + 2 NADPH + 2 H+ (R02082, EC 1.1.1.34). Catalysed by hydroxymethylglutaryl-CoA reductase (NADPH): 112169394, 112170031, 112170480, 112170950, 112172112, 112173409, 112187592.
(4) (R)-Mevalonate => (R)-5-Phosphomevalonate. ATP + (R)-Mevalonate <=> ADP + (R)-5-Phosphomevalonate (R02245, EC 2.7.1.36). Catalysed by mevalonate kinase: 112192586.
(5) (R)-5-Phosphomevalonate => (R)-5-Diphosphomevalonate. ATP + (R)-5-Phosphomevalonate <=> ADP + (R)-5-Diphosphomevalonate (R03245, EC 2.7.4.2). Catalysed by phosphomevalonate kinase: 112179396.
(6) (R)-5-Diphosphomevalonate => Isopentenyl diphosphate. ATP + (R)-5-Diphosphomevalonate <=> ADP + Orthophosphate + Isopentenyl diphosphate + CO2 (R01121, EC 4.1.1.33). Catalysed by diphosphomevalonate decarboxylase: 112191749.
(7) Isopentenyl diphosphate <=> Dimethylallyl diphosphate. Reaction R01123 (112193846), as in step 8 of module M00096.

C10-C20 isoprenoid biosynthesis, bacteria (module M00364, complete in this genome):
(1) Dimethylallyl diphosphate + Isopentenyl diphosphate => Geranyl diphosphate. Dimethylallyl diphosphate + Isopentenyl diphosphate <=> Diphosphate + Geranyl diphosphate (R01658, EC 2.5.1.1). Catalysed by farnesyl diphosphate synthase: 112164667, 112167301; geranylgeranyl diphosphate synthase, type II: 112172169, 112187657, 112195019; geranyl diphosphate synthase: 112166933.
(2) Geranyl diphosphate + Isopentenyl diphosphate => trans,trans-Farnesyl diphosphate. Geranyl diphosphate + Isopentenyl diphosphate <=> Diphosphate + trans,trans-Farnesyl diphosphate (R02003, EC 2.5.1.10). Catalysed by farnesyl diphosphate synthase: 112164667, 112167301; geranylgeranyl diphosphate synthase, type II: 112172169, 112187657, 112195019.
(3) trans,trans-Farnesyl diphosphate + Isopentenyl diphosphate => Geranylgeranyl diphosphate. trans,trans-Farnesyl diphosphate + Isopentenyl diphosphate <=> Diphosphate + Geranylgeranyl diphosphate (R02061, EC 2.5.1.29). Catalysed by geranylgeranyl diphosphate synthase, type II: 112172169, 112187657, 112195019.

Further reactions:
  Isopentenyl phosphate => Isopentenyl diphosphate. ATP + Isopentenyl phosphate <=> ADP + Isopentenyl diphosphate (R10093, EC 2.7.4.26). Catalysed by isopentenyl phosphate kinase: 112197842.
  Dimethylallyl diphosphate => Isoprene. Dimethylallyl diphosphate <=> Isoprene + Diphosphate (R08199, EC 4.2.3.27). Catalysed by isoprene synthase: 112170738, 112187983, 112191500.
  1-Hydroxy-2-methyl-2-butenyl 4-diphosphate => Dimethylallyl diphosphate. Dimethylallyl diphosphate + 2 Oxidized ferredoxin + H2O <=> 1-Hydroxy-2-methyl-2-butenyl 4-diphosphate + 2 Reduced ferredoxin + 2 H+ (R08210, EC 1.17.7.4). Catalysed by 4-hydroxy-3-methylbut-2-en-1-yl diphosphate reductase: 112170943, 112174349.
  Geranyl diphosphate => all-trans-Nonaprenyl diphosphate. Geranyl diphosphate + 7 Isopentenyl diphosphate <=> all-trans-Nonaprenyl diphosphate + 7 Diphosphate (R09250, EC 2.5.1.84). Catalysed by all-trans-nonaprenyl-diphosphate synthase: 112202839.
  trans,trans-Farnesyl diphosphate => ditrans,polycis-Polyprenyl diphosphate. trans,trans-Farnesyl diphosphate + n Isopentenyl diphosphate <=> ditrans,polycis-Polyprenyl diphosphate + n Diphosphate (R05556, EC 2.5.1.87). Catalysed by ditrans,polycis-polyprenyl diphosphate synthase: 112164067, 112168761, 112174381, 112187978.
  (2E,6E)-Farnesol => trans,trans-Farnesyl phosphate. (2E,6E)-Farnesol + CTP <=> trans,trans-Farnesyl phosphate + CDP (R09849, EC 2.7.1.216). Catalysed by farnesol kinase: 112166567.
  trans,trans-Farnesyl diphosphate => S-Farnesyl protein. trans,trans-Farnesyl diphosphate + Protein-cysteine <=> S-Farnesyl protein + Diphosphate (R09844, EC 2.5.1.58). Catalysed by protein farnesyltransferase subunit beta: 112190127; protein farnesyltransferase/geranylgeranyltransferase type-1 subunit alpha: 112197549.
  S-Farnesyl protein => Protein C-terminal S-farnesyl-L-cysteine. S-Farnesyl protein + H2O <=> Protein C-terminal S-farnesyl-L-cysteine + Peptide (R09845, EC 3.4.24.84). Catalysed by STE24 endopeptidase: 112177422, 112181760, 112181796; intramembrane prenyl-peptidase: 112193269.
  Protein C-terminal S-farnesyl-L-cysteine => Protein C-terminal S-farnesyl-L-cysteine methyl ester. S-Adenosyl-L-methionine + Protein C-terminal S-farnesyl-L-cysteine <=> S-Adenosyl-L-homocysteine + Protein C-terminal S-farnesyl-L-cysteine methyl ester (R04496, EC 2.1.1.100). Catalysed by protein-S-isoprenylcysteine O-methyltransferase: 112197795.
  Protein C-terminal S-farnesyl-L-cysteine methyl ester => Protein C-terminal S-farnesyl-L-cysteine. Protein C-terminal S-farnesyl-L-cysteine + Methanol <=> Protein C-terminal S-farnesyl-L-cysteine methyl ester + H2O (R09846, EC 3.1.1.-). Catalysed by prenylcysteine alpha-carboxyl methylesterase: 112188852, 112198031.
  Farnesylcysteine => 2-trans,6-trans-Farnesal. Farnesylcysteine + Oxygen + H2O <=> 2-trans,6-trans-Farnesal + L-Cysteine + Hydrogen peroxide (R09562, EC 1.8.3.5, 1.8.3.6). Catalysed by prenylcysteine oxidase / farnesylcysteine lyase: 112188298.
  (2E,6E)-Farnesol <=> 2-trans,6-trans-Farnesal. (2E,6E)-Farnesol + NAD+ <=> 2-trans,6-trans-Farnesal + NADH + H+ (R10412, EC 1.1.1.354). Catalysed by NAD+-dependent farnesol dehydrogenase: 112174260, 112174457.
  Geranylgeranyl diphosphate => Phytyl diphosphate. Geranylgeranyl diphosphate + 3 H+ + 3 NADPH <=> Phytyl diphosphate + 3 NADP+ (R02063, EC 1.3.1.83). Catalysed by geranylgeranyl diphosphate/geranylgeranyl-bacteriochlorophyllide a reductase: 112179713, 112181866.
  Geranylgeranyl diphosphate => all-trans-Nonaprenyl diphosphate. Geranylgeranyl diphosphate + 5 Isopentenyl diphosphate <=> all-trans-Nonaprenyl diphosphate + 5 Diphosphate (R09251, EC 2.5.1.85). Catalysed by all-trans-nonaprenyl-diphosphate synthase: 112202839.

Compounds on the reference map, across all species:
Pyruvate; Acetyl-CoA; D-Glyceraldehyde 3-phosphate; Isopentenyl diphosphate; Dimethylallyl diphosphate; Acetoacetyl-CoA; Geranyl diphosphate; Geranylgeranyl diphosphate; (S)-3-Hydroxy-3-methylglutaryl-CoA; (R)-Mevalonate; trans,trans-Farnesyl diphosphate; (R)-5-Phosphomevalonate; (2E,6E)-Farnesol; (R)-5-Diphosphomevalonate; all-trans-Hexaprenyl diphosphate; cis-1,4-Polyisoprene; 2-trans,6-trans-Farnesal; all-trans-Nonaprenyl diphosphate; all-trans-Octaprenyl diphosphate; all-trans-Heptaprenyl diphosphate; Protein C-terminal S-farnesyl-L-cysteine; di-trans,poly-cis-Undecaprenyl diphosphate; Protein C-terminal S-farnesyl-L-cysteine methyl ester; Phytyl diphosphate; ditrans,polycis-Polyprenyl diphosphate; Polyprenol; 2-C-Methyl-D-erythritol 4-phosphate; 4-(Cytidine 5'-diphospho)-2-C-methyl-D-erythritol; 2-Phospho-4-(cytidine 5'-diphospho)-2-C-methyl-D-erythritol; 1-Deoxy-D-xylulose 5-phosphate; 2-C-Methyl-D-erythritol 2,4-cyclodiphosphate; 1-Hydroxy-2-methyl-2-butenyl 4-diphosphate; Isoprene; 2-cis,6-trans-Farnesyl diphosphate; all-trans-Decaprenyl diphosphate; trans,octacis-Decaprenyl diphosphate; Farnesylcysteine; 2-cis,6-cis-Farnesyl diphosphate; tritrans,heptacis-Undecaprenyl diphosphate; trans,polycis-Polyprenyl diphosphate; S-Farnesyl protein; trans,trans-Farnesyl phosphate; Isopentenyl phosphate; (R)-Mevalonate 3-phosphate; (R)-Mevalonate 3,5-bisphosphate; trans-Anhydromevalonate 5-phosphate

Modules complete in this genome:
  C10-C20 isoprenoid biosynthesis, bacteria (M00364)
  C10-C20 isoprenoid biosynthesis, plants (M00366)
  C5 isoprenoid biosynthesis, mevalonate pathway (M00095)
  C5 isoprenoid biosynthesis, non-mevalonate pathway (M00096)

Related pathways:
  Glycolysis / Gluconeogenesis; Steroid biosynthesis; Ubiquinone and other terpenoid-quinone biosynthesis; Cysteine and methionine metabolism; N-Glycan biosynthesis; Monoterpenoid biosynthesis; Diterpenoid biosynthesis; Carotenoid biosynthesis; Zeatin biosynthesis; Sesquiterpenoid and triterpenoid biosynthesis
